Organism: Halalkalibacter krulwichiae. Proteins placed by automatic annotation (unreviewed entries).

Member: gamma-glutamyltransferase (EC 2.3.2.2); glutathione gamma-glutamate hydrolase (EC 3.4.19.13). Genes: ywrD_1 (BkAM31D_03225, A0A1X9M669)
  an N-terminal (5-L-glutamyl)-[peptide] + an alpha-amino acid = 5-L-glutamyl amino acid + an N-terminal L-alpha-aminoacyl-[peptide] [RHEA:23904]
  an S-substituted glutathione + H2O = an S-substituted L-cysteinylglycine + L-glutamate [RHEA:59468]
  glutathione + H2O = L-cysteinylglycine + L-glutamate [RHEA:28807]

Pathway: glutathione metabolism (sulfur metabolism) in Halalkalibacter krulwichiae.
